Pathway: Exopolysaccharide biosynthesis - Corynebacterium glucuronolyticum
KEGG pathway cglu00543
Organism: Corynebacterium glucuronolyticum (Prokaryotes > Bacteria > Actinomycetota > Corynebacterium)
The steps and any description are KEGG's general ones. This genome's genes are matched to them by orthology.
Class: Metabolism > Glycan biosynthesis and metabolism

## Genes
- I6J20_04910: undecaprenyl/decaprenyl-phosphate alpha-N-acetylglucosaminyl 1-phosphate transferase [K02851; EC 2.7.8.33, 2.7.8.35]
- cysE (I6J20_12445): serine O-acetyltransferase [K00640; EC 2.3.1.30]
